Organism: Koleobacter methoxysyntrophicus NRmbB1, genome GCF_017301615.1 (Clostridia); 6 of 37 orthologous groups of one pathway present.

- FlgN, Flagellar biosynthesis/type III secretory pathway chaperone FlgN (COG3418): H0A61_RS14110 (WP_206707723.1, 166 aa)
- MltE, Lytic murein transglycosylase or regulatory protein (may contain LysM/invasin domain), includes type III secretion system proteins IagB/IpgF/YsaH (COG0741): H0A61_RS04005 (WP_206708686.1, 298 aa), H0A61_RS09675 (WP_206706908.1, 189 aa), H0A61_RS13495 (WP_206707605.1, 207 aa)
- SctL, Flagellar biosynthesis/Type III secretion system stator protein FliH/YscL/OrgB/HrpE, SctL family (COG1317): H0A61_RS11310 (WP_206707215.1, 243 aa)
- SctN, Flagellar biosynthesis/Type III secretion system ATPase FliI/YscN/InvC/EscN, SctN family (COG1157): H0A61_RS11315 (WP_206707216.1, 437 aa)
- SctQ, Flagellar biosynthesis/Type III secretion system protein FliN/YscQ/SpaO/HrcQ, SctQ family (COG1886): H0A61_RS11375 (WP_206707228.1, 365 aa)
- YlqH, Type III secretion system substrate exporter, FlhB-like (COG2257): H0A61_RS08675 (WP_206706725.1, 101 aa)
Not found in this genome: LcrH (COG6021), LcrQ (COG6030), SctA (COG6009), SctB (COG6010), SctD (COG6011), SctE (COG5613), SctF (COG6012), SctG (COG3126), SctI (COG6013), SctJ (COG4669), SctK (COG6014), SctO (COG6015), SctP (COG6016), SctR (COG4790), SctS (COG4794), SctT (COG4791), SctU (COG4792), SctV (COG4789), SctW (COG6017), SycN (COG6023), TyeA (COG6024), YopE (COG6025), YopH (COG5599), YopM (COG4886), YopP (COG6026), YopR (COG6028), YopT (COG6029), YscB (COG6020), YscE (COG6019), YscG (COG6018), YscX (COG6022)

Pathway or system: Type III secretion system.
